Coenzyme metabolism > coenzyme A biosynthesis > phosphopantothenoylcysteine decarboxylase
Solanum lycopersicum, MapMan bin assignment (MapMan store resource 539)

Identifier: 7.4.4
Parent bin: Coenzyme metabolism > coenzyme A biosynthesis

Genes assigned to this bin (2):
- LOC101260558 (phosphopantothenoylcysteine decarboxylase)
- LOC101268263 (probable phosphopantothenoylcysteine decarboxylase)
